Organism: Myroides pelagicus. Proteins placed by automatic annotation (unreviewed entries).

Sub-pathway: 2-hydroxy-3-oxobutyl phosphate from D-ribulose 5-phosphate
Step 1 of 1: 3,4-dihydroxy-2-butanone-4-phosphate synthase (EC 4.1.99.12). Genes: ribB (GJV77_08465, A0A7K1GM75)
  D-ribulose 5-phosphate = (2S)-2-hydroxy-3-oxobutyl phosphate + formate + H(+) [RHEA:18457]

Sub-pathway: 5-amino-6-(D-ribitylamino)uracil from GTP
Step 2 of 4: diaminohydroxyphosphoribosylaminopyrimidine deaminase (EC 3.5.4.26); 5-amino-6-(5-phosphoribosylamino)uracil reductase (EC 1.1.1.193). Genes: ribD (GJV77_10315, A0A7K1GNH9)
  2,5-diamino-6-hydroxy-4-(5-phosphoribosylamino)-pyrimidine + H2O + H(+) = 5-amino-6-(5-phospho-D-ribosylamino)uracil + NH4(+) [RHEA:21868]
  5-amino-6-(5-phospho-D-ribitylamino)uracil + NADP(+) = 5-amino-6-(5-phospho-D-ribosylamino)uracil + NADPH + H(+) [RHEA:17845]

Sub-pathway: riboflavin from 2-hydroxy-3-oxobutyl phosphate and 5-amino-6-(D-ribitylamino)uracil
Step 1 of 2: 6,7-dimethyl-8-ribityllumazine synthase (EC 2.5.1.78). Genes: ribH (GJV77_13955, A0A7K1GQD0)
  (2S)-2-hydroxy-3-oxobutyl phosphate + 5-amino-6-(D-ribitylamino)uracil = 6,7-dimethyl-8-(1-D-ribityl)lumazine + phosphate + 2 H2O + H(+) [RHEA:26152]

Pathway: riboflavin biosynthesis (cofactor biosynthesis) in Myroides pelagicus.
